Organism: Halopseudomonas pachastrellae. Proteins placed by automatic annotation (unreviewed entries).

Sub-pathway: glycine from L-serine
Step 1 of 1: glycine hydroxymethyltransferase (EC 2.1.2.1). Genes: glyA (BXT89_05115, A0A1S8DHN3)
  (6R)-5,10-methylene-5,6,7,8-tetrahydrofolate + glycine + H2O = (6S)-5,6,7,8-tetrahydrofolate + L-serine [RHEA:15481]

Pathway: glycine biosynthesis (amino-acid biosynthesis) in Halopseudomonas pachastrellae.
